Complex: Predicted complex AMN1-PRELID3A-PRELID3B-TRIAP1
Organism: Homo sapiens
Complex Portal accession: CPX-16255

Components:
- TRIAP1 (TP53-regulated inhibitor of apoptosis 1, UniProt O43715)
- AMN1 (Protein AMN1 homolog, UniProt Q8IY45)
- PRELID3A (PRELI domain containing protein 3A, UniProt Q96N28)
- PRELID3B (PRELI domain containing protein 3B, UniProt Q9Y3B1)

hu.MAP: huMAP3_12438.1
Evidence: machine learning method evidence used in automatic assertion (ECO:0008004)